# Virion - Herpesvirus - Pterocles gutturalis (yellow-throated sandgrouse)
KEGG pathway pguu03266
Organism: Pterocles gutturalis (yellow-throated sandgrouse) (Eukaryotes > Animals > Birds > other Neoaves)
Projected from a reference pathway through KEGG orthologs, so not all of it need apply to this organism.
Class: Genetic Information Processing > Information processing in viruses

## Genes
ITGB3 (104468163): integrin beta-3 [K06493]
104457986: insulin-degrading enzyme [K01408; EC 3.4.24.56]
NECTIN1 (104467362): nectin-1 [K06081]
IGF2R (104469049): cation-independent mannose-6-phosphate receptor [K06564]
